# Amino acid metabolism > degradation > cysteine > mercaptopyruvate sulfurtransferase

Organism: Chara braunii
Source: MapMan bin assignment (PLAZA 5.0)

Genes assigned to this bin (1):
- CBR_g17038

Identifier: 4.2.6.1
Parent bin: Amino acid metabolism > degradation > cysteine
